Vancomycin resistance - Castellaniella ginsengisoli
KEGG pathway cgin01502
Organism: Castellaniella ginsengisoli (Prokaryotes > Bacteria > Betaproteobacteria > Castellaniella)
The steps and any description are KEGG's general ones. This genome's genes are matched to them by orthology.
Class: Human Diseases > Drug resistance: antimicrobial

Vancomycin (VCM) is a glycopeptide antibiotic agent that inhibits the synthesis of peptidolgycan in the production of bacterial cell walls. It is active in most Gram-positive bacteria and acts by binding to the D-Ala-D-Ala C-terminus of pentapeptide, thus blocking the addition of subunits to the peptidoglycan backbone. The resistance to VCM was first described among enterococci in the late 1980s in Europe. Subsequently, vancomycin-resistant enteococci (VRE) have been observed in many countries. The genes encoding resistance are carried on plasmids that can tranfer themselves from cell to cell and on tranponsons that can jump from plamids to the chromosome. Up to now, at least six resistance operon types are characterized, namely VanA, VanB, VanC, VanD, VanE and VanG. The VanA and VanB operons are detected on plasmids or in the chromosome, whereas the rest are found in the chromosome. In addition, Streptomyces, which is non-pathogenic, non-glycopeptide-producing actinomycete, also shows high-level resistance to VCM. In Streptomyces, novel genes (vanK and vanJ) are characterized with no counterparts found in the resistance clusters of pathogenic bacteria. The expression of vancomycin resistance pathway is induced by the VanS-VanR two component system, and D-Ala-D-Lac or D-Ala-D-Ser dipsipeptides are formed in place of D-Ala-D-Ala dipeptide. Thus, VCM cannot bind to pentadepsipeptide[D-Lac] or pentadepsipeptide[D-Ser]. The D-Ala-D-Lac variation shows high levels of resistance to VCM, especially in VanA type, wheras the D-Ala-D-Ser variation shows low levels of resistance. The modified pepidoglycan can interact with cross-linking enzymes (PBPs), thus cell wall is successfully formed.

Genes:
- ddpX (ABRZ00_06300): (GenBank) D-alanyl-D-alanine dipeptidase [K08641; EC 3.4.13.22]
- ABRZ00_07595: D-alanine--D-alanine ligase [K01921; EC 6.3.2.4]
- ABRZ00_03145: alanine racemase [K01775; EC 5.1.1.1]
- alr (ABRZ00_10100): (GenBank) alanine racemase [K01775; EC 5.1.1.1]
- mraY (ABRZ00_07570): (GenBank) phospho-N-acetylmuramoyl-pentapeptide-transferase [K01000; EC 2.7.8.13]
- murG (ABRZ00_07585): (GenBank) undecaprenyldiphospho-muramoylpentapeptide beta-N-acetylglucosaminyltransferase [K02563; EC 2.4.1.227]
